Organism: Zea mays
Source: MapMan bin assignment (PLAZA 5.0)

Genes assigned to this bin (3):
- LOC100282707 (Phosphoribosylaminoimidazole-succinocarboxamide synthase)
- LOC103647381 (uncharacterized LOC103647381)
- LOC118472282 (uncharacterized LOC118472282)

MapMan bin: Nucleotide metabolism > purines > ribonucleotide (RN) anabolism > N-succinyl 5-aminoimidazole-4-carboxamide RN synthase
Identifier: 6.1.1.7
Parent bin: Nucleotide metabolism > purines > ribonucleotide (RN) anabolism
